Organism: Avicennia marina
Source: MapMan bin assignment (PLAZA 5.0)

Genes assigned to this bin (1):
- MSTRG.16793

MapMan bin: RNA biosynthesis > RNA polymerase II-dependent transcription > transcription co-activation > MEDIATOR complex > regulatory kinase module > component MED13
Identifier: 15.3.4.4.4.2
Parent bin: RNA biosynthesis > RNA polymerase II-dependent transcription > transcription co-activation > MEDIATOR complex > regulatory kinase module
